Fatty acid degradation - Neobacillus novalis
KEGG pathway nnv00071
Organism: Neobacillus novalis (Prokaryotes > Bacteria > Bacilli > Neobacillus)
Derived from the reference map by orthology, which does not show that the pathway is active here.
Class: Metabolism > Lipid metabolism

[beta-Oxidation (module M00087, complete in this genome)]
Step 1: Palmitoyl-CoA => trans-Hexadec-2-enoyl-CoA. Palmitoyl-CoA + FAD <=> trans-Hexadec-2-enoyl-CoA + FADH2 (R01279, EC 1.3.8.7). Catalysed by acyl-CoA dehydrogenase: QNH39_11295.
Step 2: trans-Hexadec-2-enoyl-CoA <=> (S)-3-Hydroxyhexadecanoyl-CoA. (S)-3-Hydroxyhexadecanoyl-CoA <=> trans-Hexadec-2-enoyl-CoA + H2O (R04738, EC 4.2.1.17). Catalysed by enoyl-CoA hydratase: QNH39_20080.
Step 3: (S)-3-Hydroxyhexadecanoyl-CoA <=> 3-Oxopalmitoyl-CoA. (S)-3-Hydroxyhexadecanoyl-CoA + NAD+ <=> 3-Oxopalmitoyl-CoA + NADH + H+ (R04737, EC 1.1.1.35). Catalysed by 3-hydroxyacyl-CoA dehydrogenase: QNH39_22215.
Step 4: 3-Oxopalmitoyl-CoA <=> Tetradecanoyl-CoA + Acetyl-CoA. Tetradecanoyl-CoA + Acetyl-CoA <=> CoA + 3-Oxopalmitoyl-CoA (R03991, EC 2.3.1.16). Catalysed by acetyl-CoA acyltransferase: QNH39_22210, QNH39_05845.
Step 5: Tetradecanoyl-CoA => trans-Tetradec-2-enoyl-CoA. Tetradecanoyl-CoA + FAD <=> trans-Tetradec-2-enoyl-CoA + FADH2 (R03990, EC 1.3.8.7). Catalysed by acyl-CoA dehydrogenase: QNH39_11295.
Step 6: trans-Tetradec-2-enoyl-CoA <=> (S)-3-Hydroxytetradecanoyl-CoA. (S)-3-Hydroxytetradecanoyl-CoA <=> trans-Tetradec-2-enoyl-CoA + H2O (R04740, EC 4.2.1.17). Catalysed by enoyl-CoA hydratase: QNH39_20080.
Step 7: (S)-3-Hydroxytetradecanoyl-CoA <=> 3-Oxotetradecanoyl-CoA. (S)-3-Hydroxytetradecanoyl-CoA + NAD+ <=> 3-Oxotetradecanoyl-CoA + NADH (R04739, EC 1.1.1.35). Catalysed by 3-hydroxyacyl-CoA dehydrogenase: QNH39_22215.
Step 8: 3-Oxotetradecanoyl-CoA <=> Lauroyl-CoA + Acetyl-CoA. Lauroyl-CoA + Acetyl-CoA <=> CoA + 3-Oxotetradecanoyl-CoA (R03858, EC 2.3.1.16). Catalysed by acetyl-CoA acyltransferase: QNH39_22210, QNH39_05845.
Step 9: Lauroyl-CoA => 2-trans-Dodecenoyl-CoA. Lauroyl-CoA + FAD <=> 2-trans-Dodecenoyl-CoA + FADH2 (R03857, EC 1.3.8.7). Catalysed by acyl-CoA dehydrogenase: QNH39_11295.
Step 10: 2-trans-Dodecenoyl-CoA <=> (S)-3-Hydroxydodecanoyl-CoA. (S)-3-Hydroxydodecanoyl-CoA <=> 2-trans-Dodecenoyl-CoA + H2O (R04170, EC 4.2.1.17). Catalysed by enoyl-CoA hydratase: QNH39_20080.
Step 11: (S)-3-Hydroxydodecanoyl-CoA <=> 3-Oxododecanoyl-CoA. (S)-3-Hydroxydodecanoyl-CoA + NAD+ <=> 3-Oxododecanoyl-CoA + NADH + H+ (R04741, EC 1.1.1.35). Catalysed by 3-hydroxyacyl-CoA dehydrogenase: QNH39_22215.
Step 12: 3-Oxododecanoyl-CoA <=> Decanoyl-CoA + Acetyl-CoA. Decanoyl-CoA + Acetyl-CoA <=> CoA + 3-Oxododecanoyl-CoA (R04742, EC 2.3.1.16). Catalysed by acetyl-CoA acyltransferase: QNH39_22210, QNH39_05845.
Step 13: Decanoyl-CoA => trans-Dec-2-enoyl-CoA. Decanoyl-CoA + FAD <=> trans-Dec-2-enoyl-CoA + FADH2 (R04754, EC 1.3.8.7). Catalysed by acyl-CoA dehydrogenase: QNH39_11295.
Step 14: trans-Dec-2-enoyl-CoA <=> (S)-Hydroxydecanoyl-CoA. (S)-Hydroxydecanoyl-CoA <=> trans-Dec-2-enoyl-CoA + H2O (R04744, EC 4.2.1.17). Catalysed by enoyl-CoA hydratase: QNH39_20080.
Step 15: (S)-Hydroxydecanoyl-CoA <=> 3-Oxodecanoyl-CoA. (S)-Hydroxydecanoyl-CoA + NAD+ <=> 3-Oxodecanoyl-CoA + NADH + H+ (R04743, EC 1.1.1.35). Catalysed by 3-hydroxyacyl-CoA dehydrogenase: QNH39_22215.
Step 16: 3-Oxodecanoyl-CoA <=> Octanoyl-CoA + Acetyl-CoA. Octanoyl-CoA + Acetyl-CoA <=> CoA + 3-Oxodecanoyl-CoA (R03778, EC 2.3.1.16). Catalysed by acetyl-CoA acyltransferase: QNH39_22210, QNH39_05845.
Step 17: Octanoyl-CoA => trans-Oct-2-enoyl-CoA. Octanoyl-CoA + FAD <=> trans-Oct-2-enoyl-CoA + FADH2 (R03777, EC 1.3.8.7). Catalysed by acyl-CoA dehydrogenase: QNH39_11295.
Step 18: trans-Oct-2-enoyl-CoA <=> (S)-3-Hydroxyoctanoyl-CoA. (S)-3-Hydroxyoctanoyl-CoA <=> trans-Oct-2-enoyl-CoA + H2O (R04746, EC 4.2.1.17). Catalysed by enoyl-CoA hydratase: QNH39_20080.
Step 19: (S)-3-Hydroxyoctanoyl-CoA <=> 3-Oxooctanoyl-CoA. (S)-3-Hydroxyoctanoyl-CoA + NAD+ <=> 3-Oxooctanoyl-CoA + NADH + H+ (R04745, EC 1.1.1.35). Catalysed by 3-hydroxyacyl-CoA dehydrogenase: QNH39_22215.
Step 20: 3-Oxooctanoyl-CoA <=> Hexanoyl-CoA + Acetyl-CoA. Hexanoyl-CoA + Acetyl-CoA <=> CoA + 3-Oxooctanoyl-CoA (R04747, EC 2.3.1.16). Catalysed by acetyl-CoA acyltransferase: QNH39_22210, QNH39_05845.
Step 21: Hexanoyl-CoA => trans-Hex-2-enoyl-CoA. Hexanoyl-CoA + FAD <=> trans-Hex-2-enoyl-CoA + FADH2 (R04751, EC 1.3.8.1, 1.3.8.7). Catalysed by butyryl-CoA dehydrogenase: QNH39_27150; acyl-CoA dehydrogenase: QNH39_11295.
Step 22: trans-Hex-2-enoyl-CoA <=> (S)-Hydroxyhexanoyl-CoA. Reaction R04749. No gene is listed for this step.
Step 23: (S)-Hydroxyhexanoyl-CoA <=> 3-Oxohexanoyl-CoA. (S)-Hydroxyhexanoyl-CoA + NAD+ <=> 3-Oxohexanoyl-CoA + NADH + H+ (R04748, EC 1.1.1.35). Catalysed by 3-hydroxyacyl-CoA dehydrogenase: QNH39_22215.
Step 24: 3-Oxohexanoyl-CoA <=> Butanoyl-CoA + Acetyl-CoA. Acetyl-CoA + Butanoyl-CoA <=> CoA + 3-Oxohexanoyl-CoA (R01177, EC 2.3.1.16, 2.3.1.9). Catalysed by acetyl-CoA C-acetyltransferase: QNH39_17915, QNH39_27165, QNH39_03310; acetyl-CoA acyltransferase: QNH39_22210, QNH39_05845.
Step 25: Butanoyl-CoA => Crotonoyl-CoA. Butanoyl-CoA + FAD <=> FADH2 + Crotonoyl-CoA (R01175, EC 1.3.8.1, 1.3.8.7). Catalysed by butyryl-CoA dehydrogenase: QNH39_27150; acyl-CoA dehydrogenase: QNH39_11295.
Step 26: Crotonoyl-CoA <=> (S)-3-Hydroxybutanoyl-CoA. (S)-3-Hydroxybutanoyl-CoA <=> Crotonoyl-CoA + H2O (R03026, EC 4.2.1.17). Catalysed by enoyl-CoA hydratase: QNH39_20080.
Step 27: (S)-3-Hydroxybutanoyl-CoA <=> Acetoacetyl-CoA. (S)-3-Hydroxybutanoyl-CoA + NAD+ <=> Acetoacetyl-CoA + NADH + H+ (R01975, EC 1.1.1.35). Catalysed by 3-hydroxyacyl-CoA dehydrogenase: QNH39_22215.
Step 28: Acetoacetyl-CoA <=> Acetyl-CoA. 2 Acetyl-CoA <=> CoA + Acetoacetyl-CoA (R00238, EC 2.3.1.16, 2.3.1.9). Catalysed by acetyl-CoA C-acetyltransferase: QNH39_17915, QNH39_27165, QNH39_03310; acetyl-CoA acyltransferase: QNH39_22210, QNH39_05845.

[Further reactions]
  Hexadecanoic acid <=> Palmitoyl-CoA. ATP + Hexadecanoic acid + CoA <=> AMP + Palmitoyl-CoA + Diphosphate (R01280, EC 6.2.1.3). Catalysed by long-chain-fatty-acid---CoA ligase: QNH39_14165, QNH39_20090, QNH39_07610, QNH39_08440.
  Primary alcohol <=> Aldehyde. Primary alcohol + NAD+ <=> Aldehyde + NADH + H+ (R00623, EC 1.1.1.1). Catalysed by acetaldehyde dehydrogenase / alcohol dehydrogenase: adhE (QNH39_14190), adhE (QNH39_08435).
  Aldehyde <=> Fatty acid. Aldehyde + NAD+ + H2O <=> Fatty acid + NADH + H+ (R00631, EC 1.2.1.3). Catalysed by aldehyde dehydrogenase (NAD+): QNH39_13695.

[Modules complete in this genome]
  beta-Oxidation, acyl-CoA synthesis (M00086)
  beta-Oxidation (M00087)
